Glycine biosynthesis in Janibacter limosus

Class: Amino-acid biosynthesis. Proteins placed by automatic annotation (unreviewed entries).

Sub-pathway: glycine from L-serine
Step 1 of 1: glycine hydroxymethyltransferase (EC 2.1.2.1). Genes: glyA (EXU32_10595, A0A4V0ZB39)
  (6R)-5,10-methylene-5,6,7,8-tetrahydrofolate + glycine + H2O = (6S)-5,6,7,8-tetrahydrofolate + L-serine [RHEA:15481]
